Pathway: Monobactam biosynthesis - Vulcanisaeta distributa
KEGG pathway vdi00261
Organism: Vulcanisaeta distributa (Prokaryotes > Archaea > Thermoproteota > Vulcanisaeta)
The steps and any description are KEGG's general ones. This genome's genes are matched to them by orthology.
Class: Metabolism > Biosynthesis of other secondary metabolites

[Reactions]
- L-Aspartate => 4-Phospho-L-aspartate. ATP + L-Aspartate <=> ADP + 4-Phospho-L-aspartate (R00480, EC 2.7.2.4). Catalysed by aspartate kinase: Vdis_0609.
- Sulfate => Adenylyl sulfate. ATP + Sulfate <=> Diphosphate + Adenylyl sulfate (R00529, EC 2.7.7.4). Catalysed by sulfate adenylyltransferase: Vdis_2088.

[Other genes on the map]
- Vdis_0608: aspartate-semialdehyde dehydrogenase [K00133; EC 1.2.1.11]
